Protein neddylation in Besnoitia besnoiti

Class: Protein modification. Proteins placed by automatic annotation (unreviewed entries).

Other members. Genes: BESB_048210 (A0A2A9MFD1)
